Organism: Cryptococcus neoformans H99. Proteins placed by automatic annotation (unreviewed entries).

Member: pyridoxal 5'-phosphate synthase (glutamine hydrolyzing) (EC 4.3.3.6). Genes: CNAG_06908 (J9VNI1)
  aldehydo-D-ribose 5-phosphate + D-glyceraldehyde 3-phosphate + L-glutamine = pyridoxal 5'-phosphate + L-glutamate + phosphate + 3 H2O + H(+) [RHEA:31507]

Pathway: pyridoxal 5'-phosphate biosynthesis (cofactor biosynthesis) in Cryptococcus neoformans H99.
